Valine, leucine and isoleucine degradation - Acidithiobacillus ferridurans
KEGG pathway afj00280
Organism: Acidithiobacillus ferridurans (Prokaryotes > Bacteria > other Pseudomonadota > Acidithiobacillus)
Derived from the reference map by orthology, which does not show that the pathway is active here.
Class: Metabolism > Amino acid metabolism

Reactions
- L-Leucine <=> 4-Methyl-2-oxopentanoate. L-Leucine + 2-Oxoglutarate <=> 4-Methyl-2-oxopentanoate + L-Glutamate (R01090, EC 2.6.1.42). Catalysed by branched-chain amino acid aminotransferase: AFERRID_17750.
- Enzyme N6-(dihydrolipoyl)lysine => Enzyme N6-(lipoyl)lysine. Enzyme N6-(dihydrolipoyl)lysine + NAD+ <=> Enzyme N6-(lipoyl)lysine + NADH + H+ (R07618, EC 1.8.1.4). Catalysed by dihydrolipoyl dehydrogenase: AFERRID_10150, AFERRID_21760, AFERRID_28620.
- L-Valine <=> 3-Methyl-2-oxobutanoic acid. L-Valine + 2-Oxoglutarate <=> 3-Methyl-2-oxobutanoic acid + L-Glutamate (R01214, EC 2.6.1.42). Catalysed by branched-chain amino acid aminotransferase: AFERRID_17750.
- L-Isoleucine <=> (S)-3-Methyl-2-oxopentanoic acid. L-Isoleucine + 2-Oxoglutarate <=> (S)-3-Methyl-2-oxopentanoic acid + L-Glutamate (R02199, EC 2.6.1.42). Catalysed by branched-chain amino acid aminotransferase: AFERRID_17750.
